# Glycerolipid metabolism - Paracoccus suum
KEGG pathway pars00561
Organism: Paracoccus suum (Prokaryotes > Bacteria > Alphaproteobacteria > Paracoccus)
Projected from a reference pathway through KEGG orthologs, so not all of it need apply to this organism.
Only part of this genome's gene assignments is listed here.
Class: Metabolism > Lipid metabolism

Reactions:
- 1-Acyl-sn-glycerol 3-phosphate => Phosphatidate. Phosphatidate + CoA <=> 1-Acyl-sn-glycerol 3-phosphate + Acyl-CoA (R02241, EC 2.3.1.51). Catalysed by 1-acyl-sn-glycerol-3-phosphate acyltransferase: DRW48_02965.
- UDP-glucose => UDP-6-sulfoquinovose. UDP-glucose + Sulfite <=> UDP-6-sulfoquinovose + H2O (R05775, EC 3.13.1.1). Catalysed by UDP-sulfoquinovose synthase: DRW48_03475.
- Glycerol => sn-Glycerol 3-phosphate. ATP + Glycerol <=> ADP + sn-Glycerol 3-phosphate (R00847, EC 2.7.1.30). Catalysed by glycerol kinase: glpK (DRW48_00185).
- Acyl phosphate + sn-Glycerol 3-phosphate => 1-Acyl-sn-glycerol 3-phosphate. Acyl phosphate + sn-Glycerol 3-phosphate <=> 1-Acyl-sn-glycerol 3-phosphate + Orthophosphate (R12241, EC 2.3.1.275). Catalysed by acyl phosphate:glycerol-3-phosphate acyltransferase: plsY (DRW48_02885).
- D-Glyceraldehyde <=> D-Glycerate. D-Glyceraldehyde + NAD+ + H2O <=> D-Glycerate + NADH + H+ (R01752, EC 1.2.1.3). Catalysed by aldehyde dehydrogenase (NAD+): DRW48_03860, DRW48_04350, DRW48_07405.
- D-Glycerate => 2-Phospho-D-glycerate. D-Glycerate + ATP <=> 2-Phospho-D-glycerate + ADP (R08572, EC 2.7.1.165). Catalysed by glycerate 2-kinase: DRW48_00295.
- Acyl-[acyl-carrier protein] => Acyl phosphate. Acyl-[acyl-carrier protein] + Orthophosphate <=> Acyl phosphate + Acyl-carrier protein (R12240, EC 2.3.1.274). Catalysed by phosphate acyltransferase: DRW48_08905.
